Protein homeostasis > protein quality control > mitochondrial Hsp70 chaperone system > chaperone (mtHsc70)
Solanum lycopersicum, MapMan bin assignment (PLAZA 5.0)

Identifier: 19.1.3.1
Parent bin: Protein homeostasis > protein quality control > mitochondrial Hsp70 chaperone system

Genes assigned to this bin (2):
- LOC101244620 (heat shock 70 kDa protein, mitochondrial)
- LOC101267273 (heat shock 70 kDa protein, mitochondrial)
